Organism: Setaria italica
Source: MapMan bin assignment (PLAZA 5.0)

Genes assigned to this bin (6):
Seita.5G158600, Seita.4G053800, Seita.7G269100, Seita.1G354300, Seita.4G201600, Seita.1G060000

MapMan bin: Solute transport > primary active transport > VHP PPase family > proton-translocating pyrophosphatase (VHP1)
Identifier: 24.1.4.1
Parent bin: Solute transport > primary active transport > VHP PPase family
